RNA processing > RNA 3'-end processing > mRNA polyadenylation > Cleavage and Polyadenylation Specificity Factor (CPSF) complex > ubiquitin ligase component PQT3/MPE1
Marchantia polymorpha, MapMan bin assignment (PLAZA 5.0)

Identifier: 16.3.1.2.8
Parent bin: RNA processing > RNA 3'-end processing > mRNA polyadenylation > Cleavage and Polyadenylation Specificity Factor (CPSF) complex

Genes assigned to this bin (2):
- Mapoly0024s0115
- Mapoly0094s0033
